Organism: Vagococcus bubulae. Proteins placed by automatic annotation (unreviewed entries).

Sub-pathway: phenylpyruvate from prephenate
Step 1 of 1: prephenate dehydratase (EC 4.2.1.51). Genes: pheA (CBF36_00710, A0A429ZRF8)
  prephenate + H(+) = 3-phenylpyruvate + CO2 + H2O [RHEA:21648]

Pathway: L-phenylalanine biosynthesis (amino-acid biosynthesis) in Vagococcus bubulae.
